Porphyrin metabolism - Rhizobium hidalgonense
KEGG pathway rhid00860
Organism: Rhizobium hidalgonense (Prokaryotes > Bacteria > Alphaproteobacteria > Rhizobium)
The steps and any description are KEGG's general ones. This genome's genes are matched to them by orthology.
Class: Metabolism > Metabolism of cofactors and vitamins

[Cobalamin biosynthesis, aerobic, uroporphyrinogen III => precorrin 2 => cobyrinate a,c-diamide (module M00925, complete in this genome)]
Step 1: Uroporphyrinogen III => Precorrin 2. 2 S-Adenosyl-L-methionine + Uroporphyrinogen III <=> 2 S-Adenosyl-L-homocysteine + Precorrin 2 (R03194, EC 2.1.1.107). Catalysed by uroporphyrin-III C-methyltransferase / precorrin-2 dehydrogenase / sirohydrochlorin ferrochelatase: cobA (FFM81_011230); uroporphyrin-III C-methyltransferase: cobA (FFM81_008810).
Step 2: Precorrin 2 => Precorrin 3A. S-Adenosyl-L-methionine + Precorrin 2 <=> S-Adenosyl-L-homocysteine + Precorrin 3A + H+ (R03948, EC 2.1.1.130). Catalysed by precorrin-2/cobalt-factor-2 C20-methyltransferase: FFM81_030435.
Step 3: Precorrin 3A => Precorrin 3B. Precorrin 3A + Oxygen + NADH + H+ <=> Precorrin 3B + NAD+ + H2O (R05217, EC 1.14.13.83). Catalysed by precorrin-3B synthase: cobG (FFM81_030445).
Step 4: Precorrin 3B => Precorrin 4. S-Adenosyl-L-methionine + Precorrin 3B <=> S-Adenosyl-L-homocysteine + Precorrin 4 (R05180, EC 2.1.1.131). Catalysed by precorrin-3B C17-methyltransferase / cobalt-factor III methyltransferase: FFM81_030430.
Step 5: Precorrin 4 => Precorrin 5. S-Adenosyl-L-methionine + Precorrin 4 <=> S-Adenosyl-L-homocysteine + Precorrin 5 (R05181, EC 2.1.1.133). Catalysed by precorrin-4/cobalt-precorrin-4 C11-methyltransferase: cobM (FFM81_030415).
Step 6: Precorrin 5 => Precorrin 6X. Precorrin 6X + Acetate + S-Adenosyl-L-homocysteine <=> Precorrin 5 + S-Adenosyl-L-methionine + H2O (R05219, EC 2.1.1.152). Catalysed by precorrin-6A synthase: FFM81_030450.
Step 7: Precorrin 6X => Precorrin 6Y. Precorrin 6Y + NADP+ <=> Precorrin 6X + NADPH + H+ (R05150, EC 1.3.1.54). Catalysed by precorrin-6A/cobalt-precorrin-6A reductase: FFM81_030425.
Step 8: Precorrin 6Y => Precorrin 8X. 2 S-Adenosyl-L-methionine + Precorrin 6Y <=> 2 S-Adenosyl-L-homocysteine + Precorrin 8X + CO2 (R05149, EC 2.1.1.132). Catalysed by precorrin-6B C5,15-methyltransferase / cobalt-precorrin-6B C5,C15-methyltransferase: cbiE (FFM81_030420).
Step 9: Precorrin 8X <=> Hydrogenobyrinate (R05177, EC 5.4.99.61). Catalysed by precorrin-8X/cobalt-precorrin-8 methylmutase: FFM81_030440.
Step 10: Hydrogenobyrinate => Hydrogenobyrinate a,c diamide. Hydrogenobyrinate + 2 L-Glutamine + 2 ATP + 2 H2O <=> Hydrogenobyrinate a,c diamide + 2 Orthophosphate + 2 L-Glutamate + 2 ADP (R05224, EC 6.3.5.9). Catalysed by cobyrinic acid a,c-diamide synthase: FFM81_008815.
Step 11: Hydrogenobyrinate a,c diamide => Cob(II)yrinate a,c diamide. Hydrogenobyrinate a,c diamide + Cobalt ion + ATP + H2O <=> Cob(II)yrinate a,c diamide + Orthophosphate + ADP + H+ (R05227, EC 6.6.1.2). Catalysed by cobaltochelatase CobN: cobN (FFM81_008775); cobaltochelatase CobS: cobS (FFM81_001800); cobaltochelatase CobT: cobT (FFM81_001805).

[Cobalamin biosynthesis, anaerobic, uroporphyrinogen III => sirohydrochlorin => cobyrinate a,c-diamide (module M00924, partly present)]
Step 1: Uroporphyrinogen III => Precorrin 2. Reaction R03194 (cobA), as in step 1 of module M00925.
Step 2: Precorrin 2 => Sirohydrochlorin. Precorrin 2 + NAD+ <=> Sirohydrochlorin + NADH + H+ (R03947, EC 1.3.1.76). Catalysed by uroporphyrin-III C-methyltransferase / precorrin-2 dehydrogenase / sirohydrochlorin ferrochelatase: cobA.
Step 3: Sirohydrochlorin => Cobalt-sirohydrochlorin. Reaction R05807. No gene is listed for this step.
Step 4: Cobalt-sirohydrochlorin => Cobalt-factor III. Cobalt-sirohydrochlorin + S-Adenosyl-L-methionine <=> Cobalt-factor III + S-Adenosyl-L-homocysteine (R05808, EC 2.1.1.151). Catalysed by precorrin-2/cobalt-factor-2 C20-methyltransferase: FFM81_030435.
Step 5: Cobalt-factor III => Cobalt-precorrin 4. S-Adenosyl-L-methionine + Cobalt-factor III + Reduced acceptor <=> S-Adenosyl-L-homocysteine + Cobalt-precorrin 4 + Acceptor (R11580, EC 2.1.1.272). Catalysed by precorrin-3B C17-methyltransferase / cobalt-factor III methyltransferase: FFM81_030430.
Step 6: Cobalt-precorrin 4 => Cobalt-precorrin 5A. Cobalt-precorrin 4 + S-Adenosyl-L-methionine <=> Cobalt-precorrin 5A + S-Adenosyl-L-homocysteine (R05810, EC 2.1.1.271). Catalysed by precorrin-4/cobalt-precorrin-4 C11-methyltransferase: cobM.
Step 7: Cobalt-precorrin 5A => Cobalt-precorrin 5B. Cobalt-precorrin 5A + H2O <=> Cobalt-precorrin 5B + Acetaldehyde (R07772, EC 3.7.1.12). Catalysed by cobalt-precorrin 5A hydrolase: FFM81_008800.
Step 8: Cobalt-precorrin 5B => Cobalt-precorrin 6. Reaction R07773. No gene is listed for this step.
Step 9: Cobalt-precorrin 6 => Cobalt-dihydro-precorrin 6. Cobalt-precorrin 6 + NADH + H+ <=> Cobalt-dihydro-precorrin 6 + NAD+ (R05812, EC 1.3.1.106). Catalysed by precorrin-6A/cobalt-precorrin-6A reductase: FFM81_030425.
Step 10: Cobalt-dihydro-precorrin 6 => Cobalt-precorrin 7. Cobalt-dihydro-precorrin 6 + S-Adenosyl-L-methionine <=> Cobalt-precorrin 7 + S-Adenosyl-L-homocysteine + CO2 (R07774, EC 2.1.1.196). Catalysed by precorrin-6B C5,15-methyltransferase / cobalt-precorrin-6B C5,C15-methyltransferase: cbiE.
Step 11: Cobalt-precorrin 7 => Cobalt-precorrin 8. Cobalt-precorrin 7 + S-Adenosyl-L-methionine <=> Cobalt-precorrin 8 + S-Adenosyl-L-homocysteine (R07775, EC 2.1.1.289). Catalysed by precorrin-6B C5,15-methyltransferase / cobalt-precorrin-6B C5,C15-methyltransferase: cbiE.
Step 12: Cobalt-precorrin 8 <=> Cobyrinate (R05814, EC 5.4.99.60). Catalysed by precorrin-8X/cobalt-precorrin-8 methylmutase: FFM81_030440.
Step 13: Cobyrinate => Cob(II)yrinate a,c diamide. Cobyrinate + 2 L-Glutamine + 2 ATP + 2 H2O <=> Cob(II)yrinate a,c diamide + 2 L-Glutamate + 2 ADP + 2 Orthophosphate (R05815, EC 6.3.5.11). Catalysed by cobyrinic acid a,c-diamide synthase: FFM81_008815.

[Heme biosynthesis, plants and bacteria, glutamate => heme (module M00121, partly present)]
Step 1: L-Glutamate => L-Glutamyl-tRNA(Glu). tRNA(Glu) + L-Glutamate + ATP <=> L-Glutamyl-tRNA(Glu) + Diphosphate + AMP (R05578, EC 6.1.1.17). Catalysed by glutamyl-tRNA synthetase: FFM81_002680.
Step 2: L-Glutamyl-tRNA(Glu) => (S)-4-Amino-5-oxopentanoate. Reaction R04109. No gene is listed for this step.
Step 3: (S)-4-Amino-5-oxopentanoate => 5-Aminolevulinate. 5-Aminolevulinate <=> (S)-4-Amino-5-oxopentanoate (R02272, EC 5.4.3.8). Catalysed by glutamate-1-semialdehyde 2,1-aminomutase: FFM81_027750.
Step 4: 5-Aminolevulinate => Porphobilinogen. 2 5-Aminolevulinate <=> Porphobilinogen + 2 H2O (R00036, EC 4.2.1.24). Catalysed by porphobilinogen synthase: hemB (FFM81_013570).
Step 5: Porphobilinogen => Hydroxymethylbilane. 4 Porphobilinogen + H2O <=> Hydroxymethylbilane + 4 Ammonia (R00084, EC 2.5.1.61). Catalysed by hydroxymethylbilane synthase: hemC (FFM81_001165).
Step 6: Hydroxymethylbilane => Uroporphyrinogen III. Hydroxymethylbilane <=> Uroporphyrinogen III + H2O (R03165, EC 4.2.1.75). Catalysed by uroporphyrinogen-III synthase: FFM81_001160.
Step 7: Uroporphyrinogen III => Coproporphyrinogen III. Uroporphyrinogen III <=> Coproporphyrinogen III + 4 CO2 (R03197, EC 4.1.1.37). Catalysed by uroporphyrinogen decarboxylase: FFM81_021130.
Step 8: Coproporphyrinogen III => Protoporphyrinogen IX. Coproporphyrinogen III + Oxygen <=> Protoporphyrinogen IX + 2 CO2 + 2 H2O (R03220, EC 1.3.3.3). Catalysed by coproporphyrinogen III oxidase: hemF (FFM81_005920).
Step 9: Protoporphyrinogen IX => Protoporphyrin. Protoporphyrinogen IX + 3 Acceptor <=> Protoporphyrin + 3 Reduced acceptor (R12605, EC 1.3.99.-). Catalysed by protoporphyrinogen IX oxidase: hemJ (FFM81_021135).
Step 10: Protoporphyrin => Heme. Protoporphyrin + Fe2+ <=> Heme + 2 H+ (R00310, EC 4.98.1.1). Catalysed by protoporphyrin/coproporphyrin ferrochelatase: FFM81_003205.

[Cobalamin biosynthesis, cobyrinate a,c-diamide => cobalamin (module M00122, partly present)]
Step 1: Cob(II)yrinate a,c diamide => Adenosyl cobyrinate a,c diamide. 2 ATP + 2 Cob(II)yrinate a,c diamide + [Reduced NADPH---hemoprotein reductase] <=> 2 Triphosphate + 2 Adenosyl cobyrinate a,c diamide + [Oxidized NADPH---hemoprotein reductase] (R12184, EC 2.5.1.17). Catalysed by cob(I)alamin adenosyltransferase: FFM81_001960; cob(I)alamin adenosyltransferase: cobO (FFM81_008780).
Step 2: Adenosyl cobyrinate a,c diamide => Adenosyl cobyrinate hexaamide. Adenosyl cobyrinate a,c diamide + 4 L-Glutamine + 4 ATP + 4 H2O <=> Adenosyl cobyrinate hexaamide + 4 L-Glutamate + 4 Orthophosphate + 4 ADP (R05225, EC 6.3.5.10). Catalysed by adenosylcobyric acid synthase: FFM81_008745.
Step 3: Adenosyl cobyrinate hexaamide => Adenosyl cobinamide. ATP + Adenosyl cobyrinate hexaamide + (R)-1-Aminopropan-2-ol <=> ADP + Orthophosphate + Adenosyl cobinamide (R07302, EC 6.3.1.10). Catalysed by cobalamin biosynthesis protein CobC: FFM81_008820; adenosylcobinamide-phosphate synthase: FFM81_008825.
Step 4: Adenosyl cobinamide => Adenosyl cobinamide phosphate. Adenosyl cobinamide + ATP <=> Adenosyl cobinamide phosphate + ADP (R05221, EC 2.7.1.156). Catalysed by adenosylcobinamide kinase / adenosylcobinamide-phosphate guanylyltransferase: cobU (FFM81_008765). Alternatively: Adenosyl cobinamide + GTP <=> Adenosyl cobinamide phosphate + GDP (R06558, EC 2.7.1.156). Catalysed by adenosylcobinamide kinase / adenosylcobinamide-phosphate guanylyltransferase: cobU.
- Alternative to steps 3-4: Adenosyl cobyrinate hexaamide => Adenosyl cobinamide phosphate. Adenosyl cobyrinate hexaamide + D-1-Aminopropan-2-ol O-phosphate + ATP <=> Adenosyl cobinamide phosphate + ADP + Orthophosphate (R06529, EC 6.3.1.10). Catalysed by cobalamin biosynthesis protein CobC: FFM81_008820; adenosylcobinamide-phosphate synthase: FFM81_008825.
Step 5: Adenosyl cobinamide phosphate => Adenosine-GDP-cobinamide. Adenosyl cobinamide phosphate + GTP <=> Adenosine-GDP-cobinamide + Diphosphate (R05222, EC 2.7.7.62). Catalysed by adenosylcobinamide kinase / adenosylcobinamide-phosphate guanylyltransferase: cobU.
Step 6: New starting compound: Dimethylbenzimidazole => N1-(5-Phospho-alpha-D-ribosyl)-5,6-dimethylbenzimidazole. Nicotinate D-ribonucleotide + Dimethylbenzimidazole <=> Nicotinate + N1-(5-Phospho-alpha-D-ribosyl)-5,6-dimethylbenzimidazole + H+ (R04148, EC 2.4.2.21). Catalysed by nicotinate-nucleotide--dimethylbenzimidazole phosphoribosyltransferase: cobT (FFM81_009025).
Step 7: N1-(5-Phospho-alpha-D-ribosyl)-5,6-dimethylbenzimidazole => alpha-Ribazole. Reaction R04594. No gene is listed for this step.
Step 8: Adenosine-GDP-cobinamide + alpha-Ribazole => Cobamide coenzyme. Cobamide coenzyme + GMP <=> Adenosine-GDP-cobinamide + alpha-Ribazole (R05223, EC 2.7.8.26). Catalysed by adenosylcobinamide-GDP ribazoletransferase: FFM81_009020.

[Further reactions]
- Coproporphyrin III => Fe-coproporphyrin III. Fe-coproporphyrin III + 2 H+ <=> Coproporphyrin III + Fe2+ (R11329, EC 4.99.1.9). Catalysed by protoporphyrin/coproporphyrin ferrochelatase: FFM81_003205.
- Glycine => 5-Aminolevulinate. Succinyl-CoA + Glycine <=> 5-Aminolevulinate + CoA + CO2 (R00830, EC 2.3.1.37). Catalysed by 5-aminolevulinate synthase: hemA (FFM81_001585).
- Sirohydrochlorin => Siroheme. Siroheme + 2 H+ <=> Fe2+ + Sirohydrochlorin (R02864, EC 4.99.1.4). Catalysed by uroporphyrin-III C-methyltransferase / precorrin-2 dehydrogenase / sirohydrochlorin ferrochelatase: cobA.
- Cob(II)yrinate a,c diamide => Cob(I)yrinate a,c diamide. 2 Cob(II)yrinate a,c diamide + Reduced FMN <=> 2 Cob(I)yrinate a,c diamide + FMN + 2 H+ (R05218, EC 1.16.8.-). Catalysed by cob(II)yrinic acid a,c-diamide reductase: FFM81_009970.
- Cob(I)yrinate a,c diamide => Adenosyl cobyrinate a,c diamide. Cob(I)yrinate a,c diamide + ATP <=> Adenosyl cobyrinate a,c diamide + Triphosphate (R05220, EC 2.5.1.17). Catalysed by cob(I)alamin adenosyltransferase: FFM81_001960; cob(I)alamin adenosyltransferase: cobO.
- Uroporphyrinogen I => Coproporphyrinogen I. Uroporphyrinogen I <=> Coproporphyrinogen I + 4 CO2 (R04972, EC 4.1.1.37). Catalysed by uroporphyrinogen decarboxylase: FFM81_021130.
- 13(1)-Oxo-magnesium-protoporphyrin IX 13-monomethyl ester => Divinylprotochlorophyllide. 13(1)-Oxo-magnesium-protoporphyrin IX 13-monomethyl ester + S-Adenosyl-L-methionine <=> Divinylprotochlorophyllide + 5'-Deoxyadenosine + L-Methionine (R06270, EC 1.21.98.3). Catalysed by anaerobic magnesium-protoporphyrin IX monomethyl ester cyclase: bchE (FFM81_018950).
- 13(1)-Hydroxy-magnesium-protoporphyrin IX 13-monomethyl ester => 13(1)-Oxo-magnesium-protoporphyrin IX 13-monomethyl ester. 13(1)-Hydroxy-magnesium-protoporphyrin IX 13-monomethyl ester + S-Adenosyl-L-methionine <=> 13(1)-Oxo-magnesium-protoporphyrin IX 13-monomethyl ester + 5'-Deoxyadenosine + L-Methionine (R06269, EC 1.21.98.3). Catalysed by anaerobic magnesium-protoporphyrin IX monomethyl ester cyclase: bchE.
- Magnesium protoporphyrin monomethyl ester => 13(1)-Hydroxy-magnesium-protoporphyrin IX 13-monomethyl ester. Magnesium protoporphyrin monomethyl ester + S-Adenosyl-L-methionine + H2O <=> 13(1)-Hydroxy-magnesium-protoporphyrin IX 13-monomethyl ester + 5'-Deoxyadenosine + L-Methionine (R06268, EC 1.21.98.3). Catalysed by anaerobic magnesium-protoporphyrin IX monomethyl ester cyclase: bchE.
- Fe2+ => Fe3+. Oxygen + 4 Fe2+ + 4 H+ <=> 4 Fe3+ + 2 H2O (R00078, EC 1.16.3.1). Catalysed by bacterioferritin: bfr (FFM81_000170).
- Heme => Heme O. Heme + H2O + trans,trans-Farnesyl diphosphate <=> Heme O + Diphosphate (R07411, EC 2.5.1.141). Catalysed by heme o synthase: FFM81_016260.
- Heme O => Heme A. Heme O + H2O + 2 Acceptor <=> Heme A + 2 Reduced acceptor (R07412, EC 1.17.99.9). Catalysed by heme a synthase: FFM81_013290.
- Heme => Biliverdin-IX-delta + Fe2+. Heme + 3 Reduced acceptor + 3 Oxygen <=> Biliverdin-IX-delta + CO + Fe2+ + 3 Acceptor + 3 H2O (R11816, EC 1.14.99.58). Catalysed by heme oxygenase (biliverdin-IX-beta and delta-forming): FFM81_005710.
- Heme => Biliverdin-IX-beta + Fe2+. Heme + 3 Reduced acceptor + 3 Oxygen <=> Biliverdin-IX-beta + CO + Fe2+ + 3 Acceptor + 3 H2O (R11817, EC 1.14.99.58). Catalysed by heme oxygenase (biliverdin-IX-beta and delta-forming): FFM81_005710.
- Cob(I)alamin => Cobamide coenzyme. ATP + Cob(I)alamin <=> Triphosphate + Cobamide coenzyme (R01492, EC 2.5.1.17). Catalysed by cob(I)alamin adenosyltransferase: FFM81_001960; cob(I)alamin adenosyltransferase: cobO.
- Cobinamide => Adenosyl cobinamide. ATP + Cobinamide <=> Triphosphate + Adenosyl cobinamide (R07268, EC 2.5.1.17). Catalysed by cob(I)alamin adenosyltransferase: FFM81_001960; cob(I)alamin adenosyltransferase: cobO.

[Modules complete in this genome]
- Cobalamin biosynthesis, aerobic, uroporphyrinogen III => precorrin 2 => cobyrinate a,c-diamide (M00925)
